# Amino sugar and nucleotide sugar metabolism - Streptomyces griseoviridis
KEGG pathway sgd00520
Organism: Streptomyces griseoviridis (Prokaryotes > Bacteria > Actinomycetota > Streptomyces)
The steps and any description are KEGG's general ones. This genome's genes are matched to them by orthology.
Class: Metabolism > Glycan biosynthesis and metabolism

[UDP-MurNAc biosynthesis, Fru-6P => UDP-MurNAc (module M00995, complete in this genome)]
1) D-Fructose 6-phosphate => D-Glucosamine 6-phosphate. L-Glutamine + D-Fructose 6-phosphate <=> L-Glutamate + D-Glucosamine 6-phosphate (R00768, EC 2.6.1.16). Catalysed by glutamine---fructose-6-phosphate transaminase (isomerizing): glmS (ELQ87_15760), glmS (ELQ87_24615).
2) D-Glucosamine 6-phosphate <=> alpha-D-Glucosamine 1-phosphate. alpha-D-Glucosamine 1-phosphate <=> D-Glucosamine 6-phosphate (R02060, EC 5.4.2.10). Catalysed by phosphoglucosamine mutase: ELQ87_15775.
3) alpha-D-Glucosamine 1-phosphate => N-Acetyl-alpha-D-glucosamine 1-phosphate. Acetyl-CoA + alpha-D-Glucosamine 1-phosphate <=> CoA + N-Acetyl-alpha-D-glucosamine 1-phosphate (R05332, EC 2.3.1.157). Catalysed by bifunctional UDP-N-acetylglucosamine pyrophosphorylase / glucosamine-1-phosphate N-acetyltransferase: glmU (ELQ87_22870).
4) N-Acetyl-alpha-D-glucosamine 1-phosphate => UDP-N-acetyl-alpha-D-glucosamine. UTP + N-Acetyl-alpha-D-glucosamine 1-phosphate <=> Diphosphate + UDP-N-acetyl-alpha-D-glucosamine (R00416, EC 2.7.7.23). Catalysed by bifunctional UDP-N-acetylglucosamine pyrophosphorylase / glucosamine-1-phosphate N-acetyltransferase: glmU.
5) UDP-N-acetyl-alpha-D-glucosamine => UDP-N-acetyl-3-(1-carboxyvinyl)-D-glucosamine. Phosphoenolpyruvate + UDP-N-acetyl-alpha-D-glucosamine <=> UDP-N-acetyl-3-(1-carboxyvinyl)-D-glucosamine + Orthophosphate (R00660, EC 2.5.1.7). Catalysed by UDP-N-acetylglucosamine 1-carboxyvinyltransferase: ELQ87_09240, murA (ELQ87_23780).
6) UDP-N-acetyl-3-(1-carboxyvinyl)-D-glucosamine => UDP-N-acetylmuramate. UDP-N-acetylmuramate + NAD+ <=> UDP-N-acetyl-3-(1-carboxyvinyl)-D-glucosamine + NADH + H+ (R03191, EC 1.3.1.98). Catalysed by UDP-N-acetylmuramate dehydrogenase: ELQ87_16065. Alternatively: UDP-N-acetylmuramate + NADP+ <=> UDP-N-acetyl-3-(1-carboxyvinyl)-D-glucosamine + NADPH + H+ (R03192, EC 1.3.1.98). Catalysed by UDP-N-acetylmuramate dehydrogenase: ELQ87_16065.

[UDP-Glc biosynthesis, Glc => UDP-Glc (module M00549, complete in this genome)]
1) alpha-D-Glucose => alpha-D-Glucose 6-phosphate. ATP + alpha-D-Glucose <=> ADP + alpha-D-Glucose 6-phosphate (R01786, EC 2.7.1.2). Catalysed by glucokinase: ELQ87_04870, ELQ87_07110, ELQ87_21370, ELQ87_28685, ELQ87_35560. Alternatively: Polyphosphate + alpha-D-Glucose <=> Polyphosphate + alpha-D-Glucose 6-phosphate (R02189, EC 2.7.1.63). Catalysed by polyphosphate glucokinase: ELQ87_14060.
2) alpha-D-Glucose 6-phosphate <=> D-Glucose 1-phosphate. D-Glucose 1-phosphate <=> alpha-D-Glucose 6-phosphate (R00959, EC 5.4.2.2). Catalysed by phosphoglucomutase: ELQ87_02150.
3) D-Glucose 1-phosphate <=> UDP-glucose. UTP + D-Glucose 1-phosphate <=> Diphosphate + UDP-glucose (R00289, EC 2.7.7.9). Catalysed by UTP--glucose-1-phosphate uridylyltransferase: galU (ELQ87_22545), ELQ87_26220, galU (ELQ87_33290).

[GDP-D-Rha4N biosynthesis, Fru-6P => GDP-D-Rha4N (module M01006, complete in this genome)]
1) D-Fructose 6-phosphate <=> D-Mannose 6-phosphate. D-Mannose 6-phosphate <=> D-Fructose 6-phosphate (R00772, EC 5.3.1.8). Catalysed by mannose-6-phosphate isomerase: manA (ELQ87_23385).
2) D-Mannose 6-phosphate <=> D-Mannose 1-phosphate (R01818, EC 5.4.2.8). Catalysed by phosphomannomutase: ELQ87_14720, ELQ87_23370; mannose-1-phosphate guanylyltransferase / phosphomannomutase: ELQ87_32905.
3) D-Mannose 1-phosphate <=> GDP-mannose. GTP + D-Mannose 1-phosphate <=> Diphosphate + GDP-mannose (R00885, EC 2.7.7.13). Catalysed by mannose-1-phosphate guanylyltransferase: ELQ87_23305; mannose-1-phosphate guanylyltransferase / phosphomannomutase: ELQ87_32905.
4) GDP-mannose => GDP-4-dehydro-6-deoxy-D-mannose. GDP-mannose <=> GDP-4-dehydro-6-deoxy-D-mannose + H2O (R00888, EC 4.2.1.47). Catalysed by GDPmannose 4,6-dehydratase: ELQ87_33960.
5) GDP-4-dehydro-6-deoxy-D-mannose => GDP-4-amino-4,6-dideoxy-alpha-D-mannose. GDP-4-amino-4,6-dideoxy-alpha-D-mannose + 2-Oxoglutarate <=> GDP-4-dehydro-6-deoxy-D-mannose + L-Glutamate (R10460, EC 2.6.1.102). Catalysed by perosamine synthetase: ELQ87_34025.

[UDP-Gal biosynthesis, Gal => UDP-Gal (module M00554, complete in this genome)]
1) alpha-D-Galactose => alpha-D-Galactose 1-phosphate. ATP + alpha-D-Galactose <=> ADP + alpha-D-Galactose 1-phosphate (R01092, EC 2.7.1.6). Catalysed by galactokinase: galK (ELQ87_22765).
2) alpha-D-Galactose 1-phosphate <=> UDP-alpha-D-galactose. UDP-glucose + alpha-D-Galactose 1-phosphate <=> D-Glucose 1-phosphate + UDP-alpha-D-galactose (R00955, EC 2.7.7.12). Catalysed by UDPglucose--hexose-1-phosphate uridylyltransferase: galT (ELQ87_22755).

[Further reactions]
  1,6-Anhydro-N-acetyl-beta-muramate => N-Acetylmuramic acid 6-phosphate. ATP + 1,6-Anhydro-N-acetyl-beta-muramate + H2O <=> ADP + N-Acetylmuramic acid 6-phosphate (R12755, EC 2.7.1.170). Catalysed by anhydro-N-acetylmuramic acid kinase: ELQ87_05615.
  UDP-glucose => UDP-glucuronate. UDP-glucose + H2O + 2 NAD+ <=> UDP-glucuronate + 2 NADH + 2 H+ (R00286, EC 1.1.1.22). Catalysed by UDPglucose 6-dehydrogenase: ELQ87_23245, ELQ87_35590.
  UDP-glucose <=> UDP-alpha-D-galactose (R00291, EC 5.1.3.2). Catalysed by UDP-glucose 4-epimerase: galE (ELQ87_09105), ELQ87_16925, galE (ELQ87_22760), galE (ELQ87_23570), galE (ELQ87_36370).
  D-Glucosamine 6-phosphate => D-Fructose 6-phosphate. D-Glucosamine 6-phosphate + H2O <=> D-Fructose 6-phosphate + Ammonia (R00765, EC 3.5.99.6). Catalysed by glucosamine-6-phosphate deaminase: nagB (ELQ87_13210).
  Chitin => N-Acetyl-D-glucosamine. Chitin + H2O <=> N-Acetyl-D-glucosamine + Chitin (R01206, EC 3.2.1.14). Catalysed by chitinase: ELQ87_12755, ELQ87_32620.
  N-Acetyl-D-glucosamine 6-phosphate => D-Glucosamine 6-phosphate. N-Acetyl-D-glucosamine 6-phosphate + H2O <=> D-Glucosamine 6-phosphate + Acetate (R02059, EC 3.5.1.25). Catalysed by N-acetylglucosamine-6-phosphate deacetylase: nagA (ELQ87_21365).
  N-Acetyl-D-glucosamine => N-Acetyl-D-glucosamine 6-phosphate. Protein N(pi)-phospho-L-histidine + N-Acetyl-D-glucosamine <=> Protein histidine + N-Acetyl-D-glucosamine 6-phosphate (R05199, EC 2.7.1.193). Catalysed by sugar PTS system EIIA component: ELQ87_32875; N-acetylglucosamine PTS system EIICBA or EIICB component: ELQ87_24055, ELQ87_24060.
  Chitosan => D-Glucosaminide. Chitosan + H2O <=> D-Glucosaminide + Chitosan (R02833, EC 3.2.1.132). Catalysed by chitosanase: ELQ87_02320, ELQ87_29200.
  Chitin => Chitobiose. Chitin + H2O <=> Chitobiose + Chitin (R02334, EC 3.2.1.14). Catalysed by chitinase: ELQ87_12755, ELQ87_32620.
  Chitobiose => N-Acetyl-D-glucosamine. Chitobiose + H2O <=> 2 N-Acetyl-D-glucosamine (R00022, EC 3.2.1.52). Catalysed by beta-N-acetylhexosaminidase: ELQ87_13215, ELQ87_24805; hexosaminidase: ELQ87_15090, ELQ87_23810, ELQ87_24635.
  N-Acetylmuramic acid 6-phosphate <=> N-Acetyl-D-glucosamine 6-phosphate. (R)-Lactate + N-Acetyl-D-glucosamine 6-phosphate <=> N-Acetylmuramic acid 6-phosphate + H2O (R08555, EC 4.2.1.126). Catalysed by N-acetylmuramic acid 6-phosphate etherase: murQ (ELQ87_21450).
  N-Acetylmuramate => N-Acetylmuramic acid 6-phosphate. N-Acetylmuramate + Protein N(pi)-phospho-L-histidine <=> N-Acetylmuramic acid 6-phosphate + Protein histidine (R08559, EC 2.7.1.192). Catalysed by sugar PTS system EIIA component: ELQ87_32875.
  alpha-D-Glucose 6-phosphate <=> beta-D-Fructose 6-phosphate (R02740, EC 5.3.1.9). Catalysed by glucose-6-phosphate isomerase: ELQ87_05890, ELQ87_29810.
  alpha-D-Glucose 6-phosphate <=> D-Fructose 6-phosphate (R13199, EC 5.3.1.9). Catalysed by glucose-6-phosphate isomerase: ELQ87_05890, ELQ87_29810.
  D-Glucose 1-phosphate <=> ADP-glucose. ATP + D-Glucose 1-phosphate <=> Diphosphate + ADP-glucose (R00948, EC 2.7.7.27). Catalysed by glucose-1-phosphate adenylyltransferase: glgC (ELQ87_04435).
  D-Glucose 1-phosphate => dTDP-glucose. dTTP + D-Glucose 1-phosphate <=> Diphosphate + dTDP-glucose (R02328, EC 2.7.7.24). Catalysed by glucose-1-phosphate thymidylyltransferase: ELQ87_00870, ELQ87_02795, rfbA (ELQ87_08205).
  1,4-beta-D-Xylan => D-Xylose. D-Xylose + 1,4-beta-D-Xylan <=> 1,4-beta-D-Xylan + H2O (R01433, EC 3.2.1.37). Catalysed by xylan 1,4-beta-xylosidase: ELQ87_09195.
  Arabinan => L-Arabinose. Arabinan + H2O <=> Arabinan + L-Arabinose (R01762, EC 3.2.1.55). Catalysed by alpha-L-arabinofuranosidase: ELQ87_06810, ELQ87_27185; non-reducing end alpha-L-arabinofuranosidase: ELQ87_27805.
  D-Fructose => D-Fructose 6-phosphate. ATP + D-Fructose <=> ADP + D-Fructose 6-phosphate (R00760, EC 2.7.1.4). Catalysed by fructokinase: ELQ87_29730.
  D-Glucose => alpha-D-Glucose 6-phosphate. Protein N(pi)-phospho-L-histidine + D-Glucose <=> Protein histidine + alpha-D-Glucose 6-phosphate (R02738, EC 2.7.1.199). Catalysed by sugar PTS system EIIA component: ELQ87_32875.

[Modules complete in this genome]
  UDP-Glc biosynthesis, Glc => UDP-Glc (M00549)
  UDP-Gal biosynthesis, Gal => UDP-Gal (M00554)
  UDP-GlcNAc biosynthesis, prokaryotes, Fru-6P => UDP-GlcNAc (M00909)
  UDP-MurNAc biosynthesis, Fru-6P => UDP-MurNAc (M00995)
  GDP-D-Rha4N biosynthesis, Fru-6P => GDP-D-Rha4N (M01006)
  GDP-Man biosynthesis, Fru-6P => GDP-Man (M01000)
